EMBL GEMs Eubacterium nodatum ATCC 33099: genome-scale metabolic model of Eubacterium nodatum ATCC 33099
Built automatically with CarveMe from the RefSeq genome (Machado et al. 2018, PMID 30192979).

The model has 937 reactions, 749 metabolites and 307 genes. Metabolites by compartment: cytosol 581, extracellular space 93, periplasm 75.
The model file names no subsystems; reactions are grouped by the subsystem or pathway that their identifiers have in BiGG, VMH, KEGG or MetaCyc, so a group may be only a fragment of its pathway.

Subsystems (reactions, genes):
- Exchange and demand reactions: 94, 0
- Cell Envelope Biosynthesis: 91, 22
- Glycerophospholipid metabolism: 85, 8
- Cofactor and Prosthetic Group Biosynthesis: 85, 50
- Nucleotide Salvage Pathway: 70, 25
- Transport, Inner Membrane: 53, 12
- Membrane Lipid Metabolism: 40, 14
- Transport: 38, 21
- Transport, extracellular: 33, 12
- Alternate Carbon Metabolism: 32, 21
- Transport, Outer Membrane Porin: 22, 0
- Purine and Pyrimidine Biosynthesis: 20, 19
- Tyrosine, Tryptophan, and Phenylalanine Metabolism: 15, 13
- Arginine and proline metabolism: 14, 7
- Reactions with no subsystem: 13, 9
- Inorganic Ion Transport and Metabolism: 13, 9
- Folate Metabolism: 13, 9
- Glycolysis / Gluconeogenesis: 13, 12
- Threonine and Lysine Metabolism: 12, 7
- Methionine Metabolism: 11, 6
- Pyruvate metabolism: 8, 4
- Cysteine Metabolism: 8, 8
- Alanine and Aspartate Metabolism: 7, 9
- Pentose phosphate pathway: 7, 5
- Aromatic Compounds Degradation, B Ketoadipate pathway: 6, 1
- Citric Acid Cycle: 6, 3
- Energy Metabolism: 6, 6
- Glycine and Serine Metabolism: 6, 5
- Nucleotides and nucleic acids: 6, 2
- Lipids: 5, 3
- Histidine metabolism: 5, 4
- Vitamins and Cofactor Biosynthesis: 5, 3
- Central Metabolism: 5, 7
- Anaplerotic Reactions: 5, 2
- PHAs Metabolism: 4, 0
- Nucleotide Metabolism: 4, 3
- Methylglyoxal Metabolism: 4, 3
- Aromatic Compound degradation: 4, 1
- Nitrogen metabolism: 4, 3
- Valine, leucine and isoleucine degradation: 4, 3
- Valine, leucine, and isoleucine metabolism: 4, 1
- Pyrimidine metabolism: 3, 3
- Glutamate metabolism: 3, 2
- Amino acids and related molecules: 3, 1
- Butanoate metabolism: 2, 1
- Fatty Acid Degradation: 2, 2
- 1 2 Propanediol Catabolism: 2, 1
- Oxidative Phosphorylation: 2, 2
- Riboflavin metabolism: 2, 2
- Fatty Acid Metabolism: 2, 0
- Nitrite metabolism: 2, 2
- Biomass and maintenance functions: 2, 3
- Amino Acid Metabolism: 2, 1
- Glycine, serine, alanine, and threonine metabolism: 2, 1
- Benzoate degradation: 1, 2
- Urea cycle and metabolism of amino groups: 1, 0
- Nucleotides: 1, 1
- Thiamine metabolism: 1, 1
- IMP Biosynthesis: 1, 0
- Murein Recycling: 1, 1
- Ubiquinone Biosynthesis: 1, 0
- Lysine biosynthesis: 1, 0
- Folate biosynthesis: 1, 1
- Phenylacetyl-CoA pathway: 1, 0
- Glutathione metabolism: 1, 1
- Citrate cycle (TCA cycle): 1, 1
- Photosynthesis: 1, 1
- Nicotinate and nicotinamide metabolism: 1, 1
- Other: 1, 0
- Nitrate Reduction Pathway: 1, 0
- Photorespiration/Glyoxylate Degredation: 1, 1
- Sulfur metabolism: 1, 0
- TCA cycle: 1, 1
- Phenylalanine metabolism: 1, 0
- Vitamin B6 metabolism: 1, 0
- Pentose and glucuronate interconversions: 1, 0
- Secondary transporters: 1, 1
- Carbohydrates and related molecules: 1, 0
- Alanine, aspartate and glutamate metabolism: 1, 1
- Glyoxylate and dicarboxylate metabolism: 1, 0
- FUM transport: 1, 0
- Tryptophan metabolism: 1, 1

Biomass reaction Biomass reaction: 0.000215957 10-Formyltetrahydrofolate + 0.497466 L-Alanine + 0.000215957 S-Adenosyl-L-methionine + 0.286451 L-Arginine + 0.233442 L-Asparagine + 0.233442 L-Aspartate + 52.4155 ATP + 0.00504062 Calcium + 0.00504062 Chloride + 0.000557809 Coenzyme A + 9.68419e-05 Co2+ + 0.129292 CTP + 0.000686609 Cu2+ + 0.0886878 L-Cysteine + 0.0253397 DATP + 0.0261638 DCTP + 0.0261638 DGTP + 0.0253397 DTTP + 0.000215957 Flavin adenine dinucleotide oxidized + 0.00650293 Fe2+ + 0.00756142 Fe3+ + 0.254849 L-Glutamine + 0.254849 L-Glutamate + 0.59329 Glycine + 0.208303 GTP + 47.0666 H2O + 0.0917461 L-Histidine + 0.281354 L-Isoleucine + 0.189029 Potassium + 0.436303 L-Leucine + 0.332324 L-Lysine + 0.148832 L-Methionine + 0.00840103 Magnesium + 0.000215957 5,10-Methylenetetrahydrofolate + 0.000669178 Mn2+ + 9.68419e-05 Menaquinol 8 + 0.00177318 Nicotinamide adenine dinucleotide + 0.000432883 Nicotinamide adenine dinucleotide phosphate + 0.179414 L-Phenylalanine + 0.214074 L-Proline + 0.000215957 Pyridoxal 5'-phosphate + 0.000215957 Riboflavin + 0.208977 L-Serine + 0.004201 Sulfate + 0.000215957 5,6,7,8-Tetrahydrofolate + 0.000215957 Thiamine diphosphate + 0.245675 L-Threonine + 0.0550478 L-Tryptophan + 0.133541 L-Tyrosine + 0.0968419 Undecaprenyl-diphospho-N-acetylmuramoyl-(N-acetylglucosamine)-L-ala-D-glu-meso-2,6-diaminopimeloyl-D-ala-D-ala + 0.139553 UTP + 0.409798 L-Valine + 0.000330231 Zinc => 52.2462 ADP + 52.2462 H+ + 52.242 Phosphate + 0.749462 Diphosphate